RNA processing > RNA modification > histidine-tRNA maturation
Capsicum annuum, MapMan bin assignment (PLAZA 5.0)

Identifier: 16.5.10
Parent bin: RNA processing > RNA modification
Child terms with annotated genes: RNA processing > RNA modification > histidine-tRNA maturation > histidine-tRNA guanylyltransferase (ICA) (3)

RNA processing > RNA modification > histidine-tRNA maturation > histidine-tRNA guanylyltransferase (ICA) (3):
- CAN.G1044.3
- CAN.G1235.19
- CAN.G555.5
